Organism: Acetatifactor muris. Proteins placed by automatic annotation (unreviewed entries).

Other members. Genes: mtnN_1 (AMURIS_00585, A0A2K4ZBP4), mtnN_2 (AMURIS_01815, A0A2K4ZF62)

Pathway: L-methionine biosynthesis via salvage pathway (amino-acid biosynthesis) in Acetatifactor muris.
